Organism: Sellimonas intestinalis. Proteins placed by automatic annotation (unreviewed entries).

Sub-pathway: L-leucine from 3-methyl-2-oxobutanoate
Step 1 of 4: 2-isopropylmalate synthase (EC 2.3.3.13). Genes: leuA (DW016_08625, A0A3E3K1G4)
  3-methyl-2-oxobutanoate + acetyl-CoA + H2O = (2S)-2-isopropylmalate + CoA + H(+) [RHEA:21524]
Step 2 of 4: 3-isopropylmalate dehydratase (EC 4.2.1.33). Genes: leuC (DW016_08810, A0A3E3K1K2), leuD (DW016_08815, A0A3E3K256)
  (2R,3S)-3-isopropylmalate = (2S)-2-isopropylmalate [RHEA:32287]
Step 3 of 4: 3-isopropylmalate dehydrogenase (EC 1.1.1.85). Genes: leuB (DW016_00455, A0A3E3K5D9)
  (2R,3S)-3-isopropylmalate + NAD(+) = 4-methyl-2-oxopentanoate + CO2 + NADH [RHEA:32271]
Step 4 of 4: branched-chain-amino-acid transaminase (EC 2.6.1.42). Genes: DW016_10670 (A0A3E3K1E9)
  L-isoleucine + 2-oxoglutarate = (S)-3-methyl-2-oxopentanoate + L-glutamate [RHEA:24801]
  L-leucine + 2-oxoglutarate = 4-methyl-2-oxopentanoate + L-glutamate [RHEA:18321]
  L-valine + 2-oxoglutarate = 3-methyl-2-oxobutanoate + L-glutamate [RHEA:24813]

Pathway: L-leucine biosynthesis (amino-acid biosynthesis) in Sellimonas intestinalis.
